L-valine biosynthesis in Slackia piriformis YIT 12062

Class: Amino-acid biosynthesis. Proteins placed by automatic annotation (unreviewed entries).

Sub-pathway: L-valine from pyruvate
Step 1 of 4: acetolactate synthase (EC 2.2.1.6). Genes: HMPREF9451_01520 (K0YWW0), HMPREF9451_01521 (K0Z9F7)
  2 pyruvate + H(+) = (2S)-2-acetolactate + CO2 [RHEA:25249]
Step 4 of 4: branched-chain-amino-acid transaminase (EC 2.6.1.42). Genes: ilvE (HMPREF9451_01840, K0YIL8)
  L-valine + 2-oxoglutarate = 3-methyl-2-oxobutanoate + L-glutamate [RHEA:24813]
  L-leucine + 2-oxoglutarate = 4-methyl-2-oxopentanoate + L-glutamate [RHEA:18321]
  L-isoleucine + 2-oxoglutarate = (S)-3-methyl-2-oxopentanoate + L-glutamate [RHEA:24801]
